Protein homeostasis > ubiquitin-proteasome system > ubiquitin-fold protein conjugation > HUB conjugation > ubiquitin-fold protein (HUB)
Durio zibethinus, MapMan bin assignment (PLAZA 5.0)

Identifier: 19.2.2.4.1
Parent bin: Protein homeostasis > ubiquitin-proteasome system > ubiquitin-fold protein conjugation > HUB conjugation

Genes assigned to this bin (4):
- Duzib106G2042
- Duzib114G0898
- Duzib128G1839
- Duzib170G0173
